L-lysine degradation via saccharopine pathway in Niallia nealsonii

Class: Amino-acid degradation. Proteins placed by automatic annotation (unreviewed entries).

Sub-pathway: glutaryl-CoA from L-lysine
Step 6 of 6: dihydrolipoyllysine-residue succinyltransferase (EC 2.3.1.61). Genes: CWS01_17650 (A0A2N0YYU8)
  N(6)-[(R)-dihydrolipoyl]-L-lysyl-[protein] + succinyl-CoA = N(6)-[(R)-S(8)-succinyldihydrolipoyl]-L-lysyl-[protein] + CoA [RHEA:15213]
